EMBL GEMs Leptospira alstonii GWTS 1: Reactions with no subsystem
Organism: Leptospira alstonii GWTS 1
15 reactions and 11 genes.

1. Alcohol dehydrogenase (propanol) (ALCD3), EC 1.1.1.202
   Nicotinamide adenine dinucleotide + 1-Propanol <=> H+ + Nicotinamide adenine dinucleotide - reduced + Propanal  (cytosol)
   Genes: WP_069607849.1

2. Arsenate reductase (thioredoxin) (ASR2), EC 1.20.4.4
   Arsenate + Reduced thioredoxin => Arsenite + H2O + Oxidized thioredoxin  (cytosol)
   Genes: WP_069606612.1

3. CYSS2, EC 2.5.1.47
   O-Acetyl-L-serine + Thiosulfate => Acetate + S-Sulfo-L-cysteine  (cytosol)
   Genes: WP_069607199.1

4. SCYSSL (SCYSSL_1)
   2 Reduced glutathione + S-Sulfo-L-cysteine <=> L-Cysteine + Oxidized glutathione + H+ + Sulfite  (cytosol)

5. Biomass reaction (Growth)
   0.000215957 10-Formyltetrahydrofolate + 0.497466 L-Alanine + 0.000215957 S-Adenosyl-L-methionine + 0.286451 L-Arginine + 0.233442 L-Asparagine + 0.233442 L-Aspartate + 52.4155 ATP + 0.00504062 Calcium + 0.00504062 Chloride + 0.000557809 Coenzyme A + 9.68419e-05 Co2+ + 0.129292 CTP + 0.000686609 Cu2+ + 0.0886878 L-Cysteine + 0.0253397 DATP + 0.0261638 DCTP + 0.0261638 DGTP + 0.0253397 DTTP + 0.000215957 Flavin adenine dinucleotide oxidized + 0.00650293 Fe2+ + 0.00756142 Fe3+ + 0.254849 L-Glutamine + 0.254849 L-Glutamate + 0.59329 Glycine + 0.208303 GTP + 47.0666 H2O + 0.0917461 L-Histidine + 0.281354 L-Isoleucine + 0.189029 Potassium + 0.436303 L-Leucine + 0.332324 L-Lysine + 0.148832 L-Methionine + 0.00840103 Magnesium + 0.000215957 5,10-Methylenetetrahydrofolate + 0.000669178 Mn2+ + 9.68419e-05 Menaquinol 8 + 0.00177318 Nicotinamide adenine dinucleotide + 0.000432883 Nicotinamide adenine dinucleotide phosphate + 0.179414 L-Phenylalanine + 0.214074 L-Proline + 0.000215957 Pyridoxal 5'-phosphate + 0.000215957 Riboflavin + 0.208977 L-Serine + 0.004201 Sulfate + 0.000215957 5,6,7,8-Tetrahydrofolate + 0.000215957 Thiamine diphosphate + 0.245675 L-Threonine + 0.0550478 L-Tryptophan + 0.133541 L-Tyrosine + 0.0968419 Undecaprenyl-diphospho-N-acetylmuramoyl-(N-acetylglucosamine)-L-ala-D-glu-meso-2,6-diaminopimeloyl-D-ala-D-ala + 0.139553 UTP + 0.409798 L-Valine + 0.000330231 Zinc => 52.2462 ADP + 52.2462 H+ + 52.242 Phosphate + 0.749462 Diphosphate  (cytosol)

6. Cysteine transaminase irreversible (CYSTAi), EC 2.6.1.3
   L-Glutamate + Mercaptopyruvate => 2-Oxoglutarate + L-Cysteine  (cytosol)
   Genes: WP_069607878.1

7. 3 hydroxyacyl CoA dehydratase  3 hydroxydodecanoyl CoA (ECOAH5_2)
   (S)-3-Hydroxydodecanoyl-CoA <=> H2O + Trans Dodec 2 enoyl CoA  (cytosol)
   Genes: WP_069605712.1 or WP_069607433.1

8. Glutathione peroxidase (GTHPe_1)
   Oxidized glutathione + 2 H2O <=> 2 Reduced glutathione + Hydrogen peroxide  (extracellular space)
   Genes: WP_069608957.1

9. 3 hydroxyacyl CoA dehydrogenase  acetoacetyl CoA (HACD1_2)
   Acetoacetyl-CoA + H+ + Nicotinamide adenine dinucleotide - reduced <=> Nicotinamide adenine dinucleotide + S 3 Hydroxybutyryl CoA  (cytosol)
   Genes: WP_069608838.1

10. 3 hydroxyacyl CoA dehydratase  3 hydroxybutanoyl CoA (ECOAH1_2)
   S 3 Hydroxybutyryl CoA <=> Crotonoyl-CoA + H2O  (cytosol)
   Genes: WP_069605712.1 or WP_069607433.1

11. Hydroxymethylglutaryl CoA synthase (ir) (HMGCOASi), EC 2.3.3.10
   Acetoacetyl-CoA + Acetyl-CoA + H2O => Coenzyme A + H+ + Hydroxymethylglutaryl CoA  (cytosol)

12. Acetohydroxy acid isomeroreductase (KARA1i), EC 1.1.1.86
   (S)-2-Acetolactate + H+ + Nicotinamide adenine dinucleotide phosphate - reduced => (R)-2,3-Dihydroxy-3-methylbutanoate + Nicotinamide adenine dinucleotide phosphate  (cytosol)
   Genes: WP_069608911.1

13. OP4ENH3, EC 4.2.1.80
   H2O + 2-Oxopent-4-enoate => 4-Hydroxy-2-oxopentanoate  (cytosol)

14. Phosphoglycerate kinase (PGK_1)
   3-Phospho-D-glyceroyl phosphate + ADP <=> 3-Phospho-D-glycerate + ATP  (cytosol)
   Genes: WP_069606984.1

15. Phosphoglycerate mutase (PGM_1), EC 5.4.2.12
   3-Phospho-D-glycerate <=> D-Glycerate 2-phosphate  (cytosol)
   Genes: WP_069608680.1

Genes: WP_069607849.1, WP_069606612.1, WP_069607199.1, WP_069607878.1, WP_069605712.1, WP_069607433.1, WP_069608957.1, WP_069608838.1, WP_069608911.1, WP_069606984.1, WP_069608680.1